Organism: Chara braunii
Source: MapMan bin assignment (PLAZA 5.0)

Genes assigned to this bin (1):
- CBR_g49399

MapMan bin: Cell cycle organisation > mitosis and meiosis > metaphase to anaphase transition > Anaphase-Promoting Complex/Cyclosome (APC/C)-dependent ubiquitination > APC/C E3 ubiquitin protein ligase complex > catalytic core subcomplex > component APC10
Identifier: 13.3.3.1.1.3.2
Parent bin: Cell cycle organisation > mitosis and meiosis > metaphase to anaphase transition > Anaphase-Promoting Complex/Cyclosome (APC/C)-dependent ubiquitination > APC/C E3 ubiquitin protein ligase complex > catalytic core subcomplex
